One subsystem of EMBL GEMs Desulfitobacterium dehalogenans ATCC 51507, a genome-scale metabolic model of Desulfitobacterium dehalogenans ATCC 51507: 4 reactions and 2 genes.
The model file names no subsystems; reactions are grouped by the subsystem or pathway that their identifiers have in BiGG, VMH, KEGG or MetaCyc, so a group may be only a fragment of its pathway.

1. D-galactarte transport via proton symport, reversible
   D-Galactarate [extracellular space] + H+ [extracellular space] <-> D-Galactarate [cytosol] + H+ [cytosol]
   Genes: WP_014792351.1

2. D-glucarate transport via proton symport, reversible
   D-Glucarate [extracellular space] + H+ [extracellular space] <-> D-Glucarate [cytosol] + H+ [cytosol]
   Genes: WP_014792351.1

3. 3-hydroxycinnamic acid transport via proton symport, reversible
   3-hydroxycinnamic acid [extracellular space] + H+ [extracellular space] <-> 3-hydroxycinnamic acid [cytosol] + H+ [cytosol]
   Genes: WP_014792863.1

4. 3-(3-hydroxyphenyl)propionate transport via proton symport, reversible
   3-(3-hydroxy-phenyl)propionate [extracellular space] + H+ [extracellular space] <-> 3-(3-hydroxy-phenyl)propionate [cytosol] + H+ [cytosol]
   Genes: WP_014792863.1

Subsystem: Putative Transporters